mannitol biosynthesis

Organism: Camptotheca acuminata
Source: CacuminataCyc enzyme list, placed on PMN pathways by enzyme name (computationally predicted pathway/genome database)

Steps:
1. β-D-fructofuranose 6-phosphate <=> D-mannopyranose 6-phosphate (EC 5.3.1.8; MANNPISOM-RXN)
   enzyme: mannose-6-phosphate isomerase, encoded by CACGENE05769
2. D-mannopyranose 6-phosphate + NADPH + H+ => NADP+ + D-mannitol 1-phosphate (EC 1.1.1.224; MANNOSE-6-PHOSPHATE-6-REDUCTASE-RXN)
   enzyme: mannose 6-phosphate reductase, encoded by CACGENE20088
3. H2O + D-mannitol 1-phosphate => phosphate + D-mannitol (EC 3.1.3.22; MANNITOL-1-PHOSPHATASE-RXN)
   no enzyme is linked to this step in the database

Genes (2): CACGENE05769, CACGENE20088

Identifier: PWY-3881
Pathway class: Alditol Biosynthesis
Evidence in the reference record: computational

Summary (from the reference record of this pathway):
Mannitol, a six carbon polyol, is the most widely distributed sugar alcohol in nature and has been reported in more than 100 species of vascular plants. Mannitol is known as a 'compatible solute' because its accumulation does not interfere with normal metabolism. High compatible solute concentrations prevent loss of water or balance salt accumulation; however protection may also occur at concentrations too low for significant osmotic effects. It has been suggested that sugar alcohols, because of their water-like hydroxyl groups, may mimic the structure of water and maintain an artificial sphere of hydration around macromolecules. They have also been postulated as scavengers of activated oxygen species preventing peroxidation of lipids and resulting cell damage. In plants, mannitol comprises a significant portion of the soluble carbohydrates in many species. Mannitol synthesis occurs simultaneously with either sucrose synthesis or with raffinose saccharide synthesis. To date no plants have been found that only produce mannitol. Mannitol is a major photosynthetic product and form of transportable carbohydrate comprising 10 to 60% of the soluble carbohydrates. Additionally, mannitol-producing plants exhibit a high degree of salt tolerance. In higher plants, mannitol biosynthesis occurs via the isomerization of fructose-6-phosphate to mannose-6-phosphate which is in turn converted to mannitol-1-phosphate by the NADPH-dependent mannose-6-phosphate reductase, M6PR. The final step of conversion of mannitol-1-phosphate to mannitol is irreversible. Interestingly, transgenic Arabidopsis plants overexpressing Apium graveolens M6PR were shown to produce mannitol but also a mannitol-derivative: 1-O-β-D-glucopyranosyl-D-mannitol (GPM), one of two constituents of the industrial sweetener isomalt. Incidentally, these transgenic plants were also shown to have increased salt-tolerance without any observed phenotypical defects.
